# Phytohormone action > auxin > transport > auxin efflux transporter (ABCB19)

Organism: Miscanthus sinensis
Source: MapMan bin assignment (PLAZA 5.0)

Genes assigned to this bin (4):
Misin11G095400, Misin11G232100, Misin12G105000, Misin12G245900

Identifier: 11.2.4.3
Parent bin: Phytohormone action > auxin > transport
